Redox homeostasis > reactive carbonyl scavenging
Marchantia polymorpha, MapMan bin assignment (MapMan store resource 538)

Identifier: 10.7
Parent bin: Redox homeostasis
Child terms with annotated genes: Redox homeostasis > reactive carbonyl scavenging > oxylipin carbonyl degradation (2)

Redox homeostasis > reactive carbonyl scavenging > oxylipin carbonyl degradation (2):
mapoly0001s0375, mapoly0034s0003
